Organism: Mycolicibacterium chubuense NBB4. Proteins placed by automatic annotation (unreviewed entries).

Sub-pathway: iminoaspartate from L-aspartate (oxidase route)
Step 1 of 1: L-aspartate oxidase (EC 1.4.3.16). Genes: Mycch_2522 (I4BJ38)
  L-aspartate + O2 = iminosuccinate + H2O2 [RHEA:25876]

Sub-pathway: nicotinate D-ribonucleotide from nicotinate
Step 1 of 1: nicotinate phosphoribosyltransferase (EC 6.3.4.21). Genes: Mycch_3742 (I4BMG6)
  5-phospho-alpha-D-ribose 1-diphosphate + nicotinate + ATP + H2O = nicotinate beta-D-ribonucleotide + ADP + phosphate + diphosphate [RHEA:36163]

Sub-pathway: nicotinate D-ribonucleotide from quinolinate
Step 1 of 1: nicotinate-nucleotide diphosphorylase (carboxylating) (EC 2.4.2.19). Genes: Mycch_2523 (I4BJ39)
  nicotinate beta-D-ribonucleotide + CO2 + diphosphate = quinolinate + 5-phospho-alpha-D-ribose 1-diphosphate + 2 H(+) [RHEA:12733]

Sub-pathway: deamido-NAD(+) from nicotinate D-ribonucleotide
Step 1 of 1: nicotinate-nucleotide adenylyltransferase (EC 2.7.7.18). Genes: nadD (Mycch_3414, I4BLJ7)
  nicotinate beta-D-ribonucleotide + ATP + H(+) = deamido-NAD(+) + diphosphate [RHEA:22860]

Sub-pathway: NAD(+) from deamido-NAD(+) (L-Gln route)
Step 1 of 1: NAD(+) synthase (glutamine-hydrolyzing) (EC 6.3.5.1). Genes: nadE (Mycch_3426, I4BLK9)
  deamido-NAD(+) + L-glutamine + ATP + H2O = L-glutamate + AMP + diphosphate + NAD(+) + H(+) [RHEA:24384]

Not placed at a step:
Other members. Genes: Mycch_2521 (I4BJ37)

Pathway: NAD(+) biosynthesis (cofactor biosynthesis) in Mycolicibacterium chubuense NBB4.
